One subsystem of EMBL GEMs Pseudomonas psychrotolerans PRS08 11306, a genome-scale metabolic model of Pseudomonas psychrotolerans PRS08 11306: 12 reactions and 17 genes.
The model file names no subsystems; reactions are grouped by the subsystem or pathway that their identifiers have in BiGG, VMH, KEGG or MetaCyc, so a group may be only a fragment of its pathway.

reaction | equation | compartment | EC | gene rule | PMID
Glucose 6-phosphate dehydrogenase | D-Glucose 6-phosphate + NADP+ ⇌ 6-phospho-D-glucono-1,5-lactone + H+ + NADPH | cytosol | 1.1.1.49 | WP_058761318.1 or WP_058762784.1 | -
6-phosphogluconolactonase | 6-phospho-D-glucono-1,5-lactone + H2O → 6-Phospho-D-gluconate + H+ | cytosol | 3.1.1.31 | WP_058762514.1 or WP_074527904.1 | -
6-phosphogluconate dehydratase | 6-Phospho-D-gluconate → 2-Dehydro-3-deoxy-D-gluconate 6-phosphate + H2O | cytosol | 4.2.1.12 | WP_074527993.1 | -
2-dehydro-3-deoxy-phosphogluconate aldolase | 2-Dehydro-3-deoxy-D-gluconate 6-phosphate → Glyceraldehyde 3-phosphate + Pyruvate | cytosol | 4.1.2.55 | WP_081319942.1 | -
Transaldolase | Glyceraldehyde 3-phosphate + Sedoheptulose 7-phosphate ⇌ D-Erythrose 4-phosphate + D-Fructose 6-phosphate | cytosol | 2.2.1.2 | WP_074527864.1 or WP_074528271.1 | -
Transketolase | D-Erythrose 4-phosphate + D-Xylulose 5-phosphate ⇌ D-Fructose 6-phosphate + Glyceraldehyde 3-phosphate | cytosol | 2.2.1.1 | WP_058783900.1 or WP_058784710.1 or (WP_058761802.1 and WP_058771878.1) or (WP_058761802.1 and WP_074528982.1) | -
Transketolase | Alpha-D-Ribose 5-phosphate + D-Xylulose 5-phosphate ⇌ Glyceraldehyde 3-phosphate + Sedoheptulose 7-phosphate | cytosol | 2.2.1.1 | WP_058783900.1 or WP_058784710.1 or (WP_058761802.1 and WP_058771878.1) or (WP_058761802.1 and WP_074528982.1) | -
Phosphogluconate dehydrogenase | 6-Phospho-D-gluconate + NADP+ → CO2 + NADPH + D-Ribulose 5-phosphate | cytosol | 1.1.1.44 | WP_058761319.1 | -
Ribulose 5-phosphate 3-epimerase | D-Ribulose 5-phosphate ⇌ D-Xylulose 5-phosphate | cytosol | 5.1.3.1 | WP_058794889.1 | -
Ribose-5-phosphate isomerase | Alpha-D-Ribose 5-phosphate ⇌ D-Ribulose 5-phosphate | cytosol | 5.3.1.6 | WP_058764717.1 | -
Glucose 6 phosphate isomerase | D-Glucose 6-phosphate ⇌ Beta D glucose 6 phosphate | cytosol | 5.3.1.9 | WP_058772625.1 | -
Beta-D-Glucose-6-phosphate NADP+ 1-oxoreductase | NADP+ + Beta D glucose 6 phosphate → 6-phospho-D-glucono-1,5-lactone + H+ + NADPH | cytosol | 1.1.1.49 | WP_058761318.1 or WP_058762784.1 | -

Subsystem: Pentose phosphate pathway